7-cyano-7-deazaguanine biosynthesis in Spirosoma pollinicola

Class: Purine metabolism. Proteins placed by automatic annotation (unreviewed entries).

Member: 6-carboxytetrahydropterin synthase (EC 4.1.2.50). Genes: CWM47_02040 (A0A2K8YSU8), CWM47_08555 (A0A2K8YW99)
  7,8-dihydroneopterin 3'-triphosphate + H2O = 6-carboxy-5,6,7,8-tetrahydropterin + triphosphate + acetaldehyde + 2 H(+) [RHEA:27966]
Member: 7-carboxy-7-deazaguanine synthase (EC 4.3.99.3). Genes: queE (CWM47_30715, A0A2K8Z7H0)
  6-carboxy-5,6,7,8-tetrahydropterin + H(+) = 7-carboxy-7-carbaguanine + NH4(+) [RHEA:27974]
